Pathway: Glycerophospholipid metabolism - Arthrobacter agilis
KEGG pathway aagi00564
Organism: Arthrobacter agilis (Prokaryotes > Bacteria > Actinomycetota > Arthrobacter)
Genes are placed on KEGG's reference pathway by orthology. The organism may not use every step.
Only part of this genome's gene assignments is listed here.
Class: Metabolism > Lipid metabolism

[Reactions]
- Phosphatidate => CDP-diacylglycerol. CTP + Phosphatidate <=> Diphosphate + CDP-diacylglycerol (R01799, EC 2.7.7.41). Catalysed by phosphatidate cytidylyltransferase: cdsA (NCTC2676_1_00915).
- 1,2-Diacyl-sn-glycerol => Phosphatidate. ATP + 1,2-Diacyl-sn-glycerol <=> ADP + Phosphatidate (R02240, EC 2.7.1.107). Catalysed by diacylglycerol kinase (ATP): dagK_1 (NCTC2676_1_00089), ytlR (NCTC2676_1_01567).
- sn-Glycero-3-phosphocholine => sn-Glycerol 3-phosphate + Choline. sn-Glycero-3-phosphocholine + H2O <=> Choline + sn-Glycerol 3-phosphate (R01030, EC 3.1.4.46). Catalysed by glycerophosphoryl diester phosphodiesterase: ugpQ (NCTC2676_1_00071).
- sn-Glycerol 3-phosphate <=> Glycerone phosphate. sn-Glycerol 3-phosphate + NAD+ <=> Glycerone phosphate + NADH + H+ (R00842, EC 1.1.1.94). Catalysed by glycerol-3-phosphate dehydrogenase (NAD(P)+): gpsA (NCTC2676_1_01750).
- 1-Acyl-sn-glycerol 3-phosphate => Phosphatidate. Phosphatidate + CoA <=> 1-Acyl-sn-glycerol 3-phosphate + Acyl-CoA (R02241, EC 2.3.1.51). Catalysed by 1-acyl-sn-glycerol-3-phosphate acyltransferase: plsC (NCTC2676_1_01069), aas (NCTC2676_1_01295).
- sn-Glycerol 3-phosphate <=> Glycerone phosphate. sn-Glycerol 3-phosphate + NADP+ <=> Glycerone phosphate + NADPH + H+ (R00844, EC 1.1.1.94). Catalysed by glycerol-3-phosphate dehydrogenase (NAD(P)+): gpsA.
- sn-Glycerol 3-phosphate <=> Glycerone phosphate. sn-Glycerol 3-phosphate + FAD <=> Glycerone phosphate + FADH2 (R00848, EC 1.1.5.3). Catalysed by glycerol-3-phosphate dehydrogenase: glpD_1 (NCTC2676_1_01447), glpD_2 (NCTC2676_1_02189).
- sn-Glycerol 3-phosphate => CDP-glycerol. CTP + sn-Glycerol 3-phosphate <=> Diphosphate + CDP-glycerol (R00856, EC 2.7.7.39). Catalysed by glycerol-3-phosphate cytidylyltransferase: tagD (NCTC2676_1_00815).
- sn-Glycero-3-phosphoethanolamine => Ethanolamine + sn-Glycerol 3-phosphate. sn-Glycero-3-phosphoethanolamine + H2O <=> Ethanolamine + sn-Glycerol 3-phosphate (R01470, EC 3.1.4.46). Catalysed by glycerophosphoryl diester phosphodiesterase: ugpQ.
- CDP-diacylglycerol => Phosphatidylglycerophosphate. CDP-diacylglycerol + sn-Glycerol 3-phosphate <=> CMP + Phosphatidylglycerophosphate (R01801, EC 2.7.8.5). Catalysed by CDP-diacylglycerol---glycerol-3-phosphate 3-phosphatidyltransferase: pgsA2 (NCTC2676_1_00975), pgsA_2 (NCTC2676_1_01213).
- CDP-diacylglycerol + Phosphatidylglycerol => Cardiolipin. Phosphatidylglycerol + CDP-diacylglycerol <=> Cardiolipin + CMP (R02030, EC 2.7.8.41). Catalysed by cardiolipin synthase (CMP-forming): pgsA_1 (NCTC2676_1_00905).
- Phosphatidylglycerol => Cardiolipin. 2 Phosphatidylglycerol <=> Cardiolipin + Glycerol (R07390, EC 2.7.8.-). Catalysed by cardiolipin synthase A/B: cls_1 (NCTC2676_1_00672), cls_2 (NCTC2676_1_02770).
